MapMan bin: Solute transport > primary active transport > P-type ATPase superfamily > P3 family
Species: Manihot esculenta
Database: MapMan bin assignment (MapMan store resource 540)
Identifier: 24.1.2.3
Parent bin: Solute transport > primary active transport > P-type ATPase superfamily
Child terms with annotated genes: Solute transport > primary active transport > P-type ATPase superfamily > P3 family > P3A-type proton-translocating ATPase (AHA) (14)

Solute transport > primary active transport > P-type ATPase superfamily > P3 family > P3A-type proton-translocating ATPase (AHA) (14):
- LOC110599940 (ATPase 11, plasma membrane-type)
- LOC110629352 (plasma membrane ATPase 1)
- LOC110613899 (ATPase 10, plasma membrane-type)
- LOC110616575 (plasma membrane ATPase 4)
- LOC110615141 (plasma membrane ATPase 1)
- LOC110613065 (ATPase 9, plasma membrane-type)
- LOC110627093 (ATPase 10, plasma membrane-type)
- LOC110616612 (ATPase 11, plasma membrane-type)
- manes.14g140600
- LOC110613169 (ATPase 9, plasma membrane-type)
- LOC110630705 (plasma membrane ATPase 4)
- LOC110601870 (plasma membrane ATPase 3)
- LOC110610440 (plasma membrane ATPase 4)
- LOC110604298 (plasma membrane ATPase 4)
